L-valine biosynthesis in Neisseria animalis

Class: Amino-acid biosynthesis. Proteins placed by automatic annotation (unreviewed entries).

Sub-pathway: L-valine from pyruvate
Step 1 of 4: acetolactate synthase (EC 2.2.1.6). Genes: D0T90_06620 (A0A5P3MRW7), ilvB (D0T90_06625, A0A5P3MTV5)
  2 pyruvate + H(+) = (2S)-2-acetolactate + CO2 [RHEA:25249]
Step 2 of 4: ketol-acid reductoisomerase (NADP(+)) (EC 1.1.1.86); ketol-acid reductoisomerase [NAD(P)(+)] (EC 1.1.1.383). Genes: ilvC (D0T90_06610, A0A5P3MRN8)
  (2R)-2,3-dihydroxy-3-methylbutanoate + NADP(+) = (2S)-2-acetolactate + NADPH + H(+) [RHEA:22068]
  (2R,3R)-2,3-dihydroxy-3-methylpentanoate + NADP(+) = (S)-2-ethyl-2-hydroxy-3-oxobutanoate + NADPH + H(+) [RHEA:13493]
Step 3 of 4: dihydroxy-acid dehydratase (EC 4.2.1.9). Genes: ilvD (D0T90_09810, A0A5P3MTD0)
  (2R)-2,3-dihydroxy-3-methylbutanoate = 3-methyl-2-oxobutanoate + H2O [RHEA:24809]
  (2R,3R)-2,3-dihydroxy-3-methylpentanoate = (S)-3-methyl-2-oxopentanoate + H2O [RHEA:27694]
Step 4 of 4: branched-chain-amino-acid transaminase (EC 2.6.1.42). Genes: ilvE (D0T90_01000, A0A5P3MPC2)
  L-isoleucine + 2-oxoglutarate = (S)-3-methyl-2-oxopentanoate + L-glutamate [RHEA:24801]
  L-leucine + 2-oxoglutarate = 4-methyl-2-oxopentanoate + L-glutamate [RHEA:18321]
  L-valine + 2-oxoglutarate = 3-methyl-2-oxobutanoate + L-glutamate [RHEA:24813]
